Pathway: Carotenoid biosynthesis - Candidatus Promineifilum breve
KEGG pathway pbf00906
Organism: Candidatus Promineifilum breve (Prokaryotes > Bacteria > Chloroflexota > Promineifilum)
The steps and any description are KEGG's general ones. This genome's genes are matched to them by orthology.
Class: Metabolism > Metabolism of terpenoids and polyketides

Lycopene biosynthesis, geranylgeranyl-PP => lycopene (module M00097, complete in this genome)
Step 1: Geranylgeranyl diphosphate => Prephytoene diphosphate. 2 Geranylgeranyl diphosphate <=> Diphosphate + Prephytoene diphosphate (R02065, EC 2.5.1.32). Catalysed by 15-cis-phytoene synthase: crtB (CFX0092_A1030).
Step 2: Prephytoene diphosphate => 15-cis-Phytoene. Prephytoene diphosphate <=> Diphosphate + 15-cis-Phytoene (R04218, EC 2.5.1.32). Catalysed by 15-cis-phytoene synthase: crtB.
Step 3: 15-cis-Phytoene => 15,9'-dicis-Phytofluene. Reaction R09653. No gene is listed for this step.
Step 4: 15,9'-dicis-Phytofluene => 9,15,9'-tricis-zeta-Carotene. Reaction R09654. No gene is listed for this step.
Step 5: 9,15,9'-tricis-zeta-Carotene => 9,9'-dicis-zeta-Carotene. Reaction R09655. No gene is listed for this step.
Step 6: 9,9'-dicis-zeta-Carotene => 7,9,9'-tricis-Neurosporene. Reaction R09656. No gene is listed for this step.
Step 7: 7,9,9'-tricis-Neurosporene => 7,9,7',9'-tetracis-Lycopene. Reaction R09658. No gene is listed for this step.
Step 8: 7,9,7',9'-tetracis-Lycopene => Lycopene. Reaction R07512. No gene is listed for this step.
Step 9: From the product of step 2: 15-cis-Phytoene => all-trans-Phytofluene. 15-cis-Phytoene + Acceptor <=> all-trans-Phytofluene + Reduced acceptor (R09692, EC 1.3.99.28, 1.3.99.29, 1.3.99.30, 1.3.99.31). Catalysed by phytoene desaturase: crtI (CFX0092_A1031); phytoene desaturase (3,4-didehydrolycopene-forming): CFX0092_B0152.
Step 10: all-trans-Phytofluene => all-trans-zeta-Carotene. all-trans-Phytofluene + Acceptor <=> all-trans-zeta-Carotene + Reduced acceptor (R04787, EC 1.3.99.28, 1.3.99.29, 1.3.99.30, 1.3.99.31). Catalysed by phytoene desaturase: crtI; phytoene desaturase (3,4-didehydrolycopene-forming): CFX0092_B0152.
Step 11: all-trans-zeta-Carotene => all-trans-Neurosporene. all-trans-zeta-Carotene + Reduced acceptor + Oxygen <=> all-trans-Neurosporene + 2 H2O + Acceptor (R04798, EC 1.3.99.26, 1.3.99.28, 1.3.99.30, 1.3.99.31). Catalysed by phytoene desaturase: crtI; phytoene desaturase (3,4-didehydrolycopene-forming): CFX0092_B0152.
Step 12: all-trans-Neurosporene => Lycopene. all-trans-Neurosporene + Reduced acceptor + Oxygen <=> Lycopene + Acceptor + 2 H2O (R04800, EC 1.3.99.26, 1.3.99.30, 1.3.99.31). Catalysed by phytoene desaturase: crtI; phytoene desaturase (3,4-didehydrolycopene-forming): CFX0092_B0152.

Zeaxanthin biosynthesis, lycopene => beta-carotene => zeaxanthin (module M01045, partly present)
Step 1: Lycopene <=> gamma-Carotene (R05341, EC 5.5.1.19). Catalysed by lycopene beta-cyclase: CFX0092_A1033.
Step 2: gamma-Carotene <=> beta-Carotene (R03824, EC 5.5.1.19). Catalysed by lycopene beta-cyclase: CFX0092_A1033.
Step 3: beta-Carotene => beta-Cryptoxanthin. Reaction R07558. No gene is listed for this step.
Step 4: beta-Cryptoxanthin => Zeaxanthin. Reaction R07559. No gene is listed for this step.

Further reactions
- Lycopene => 3,4-Dehydrolycopene. Lycopene + Reduced acceptor + Oxygen <=> 3,4-Dehydrolycopene + Acceptor + H2O (R07518, EC 1.3.99.30). Catalysed by phytoene desaturase (3,4-didehydrolycopene-forming): CFX0092_B0152.
- Prephytoene diphosphate => 15-cis-Phytoene. Prephytoene diphosphate <=> all-trans-Phytoene + Diphosphate (R07270, EC 2.5.1.32). Catalysed by 15-cis-phytoene synthase: crtB.

Modules complete in this genome
- Lycopene biosynthesis, geranylgeranyl-PP => lycopene (M00097)
